Glycerophospholipid metabolism in Novosphingobium aerophilum

Class: Membrane lipid metabolism. Proteins placed by automatic annotation (unreviewed entries).

Member: glycerol-3-phosphate dehydrogenase [NAD(P)(+)] (EC 1.1.1.94); glycerol-3-phosphate dehydrogenase (NAD(+)) (EC 1.1.1.8). Genes: gpsA (H7F49_15105, A0A7X1FAL2)
  sn-glycerol 3-phosphate + NAD(+) = dihydroxyacetone phosphate + NADH + H(+) [RHEA:11092]
  sn-glycerol 3-phosphate + NADP(+) = dihydroxyacetone phosphate + NADPH + H(+) [RHEA:11096]
